Organism: Cribrihabitans marinus. Proteins placed by automatic annotation (unreviewed entries).

Sub-pathway: 2-hydroxy-3-oxosuccinate from L-tartrate
Step 1 of 1: tartrate dehydrogenase (EC 1.1.1.93); D-malate dehydrogenase (decarboxylating) (EC 1.1.1.83); tartrate decarboxylase (EC 4.1.1.73). Genes: SAMN05444007_12014 (A0A1H7E1P9)
  tartrate + NAD(+) = 2-hydroxy-3-oxosuccinate + NADH + H(+) [RHEA:18853]
  (R)-malate + NAD(+) = pyruvate + CO2 + NADH [RHEA:18365]
  (2R,3R)-tartrate + H(+) = (R)-glycerate + CO2 [RHEA:13317]
  (2R,3S)-tartrate + NAD(+) = 2-hydroxy-3-oxosuccinate + NADH + H(+) [RHEA:16457]
  (2R,3R)-tartrate + NAD(+) = 2-hydroxy-3-oxosuccinate + NADH + H(+) [RHEA:15209]

Pathway: tartrate degradation (carbohydrate acid metabolism) in Cribrihabitans marinus.
